Pathway: Lysine biosynthesis - Bifidobacterium pseudocatenulatum
KEGG pathway bpsc00300
Organism: Bifidobacterium pseudocatenulatum (Prokaryotes > Bacteria > Actinomycetota > Bifidobacterium)
The steps and any description are KEGG's general ones. This genome's genes are matched to them by orthology.
Class: Metabolism > Amino acid metabolism

[Lysine biosynthesis, succinyl-DAP pathway, aspartate => lysine (module M00016, complete in this genome)]
(1) L-Aspartate => 4-Phospho-L-aspartate. ATP + L-Aspartate <=> ADP + 4-Phospho-L-aspartate (R00480, EC 2.7.2.4). Catalysed by aspartate kinase: BBPC_0149.
(2) 4-Phospho-L-aspartate => L-Aspartate 4-semialdehyde. L-Aspartate 4-semialdehyde + Orthophosphate + NADP+ <=> 4-Phospho-L-aspartate + NADPH + H+ (R02291, EC 1.2.1.11). Catalysed by aspartate-semialdehyde dehydrogenase: BBPC_0151.
(3) L-Aspartate 4-semialdehyde => (2S,4S)-4-Hydroxy-2,3,4,5-tetrahydrodipicolinate. L-Aspartate 4-semialdehyde + Pyruvate <=> (2S,4S)-4-Hydroxy-2,3,4,5-tetrahydrodipicolinate + H2O (R10147, EC 4.3.3.7). Catalysed by 4-hydroxy-tetrahydrodipicolinate synthase: BBPC_1436.
(4) (2S,4S)-4-Hydroxy-2,3,4,5-tetrahydrodipicolinate => 2,3,4,5-Tetrahydrodipicolinate. 2,3,4,5-Tetrahydrodipicolinate + NAD+ + H2O <=> (2S,4S)-4-Hydroxy-2,3,4,5-tetrahydrodipicolinate + NADH + H+ (R04198, EC 1.17.1.8). Catalysed by 4-hydroxy-tetrahydrodipicolinate reductase: BBPC_1439. Alternatively: 2,3,4,5-Tetrahydrodipicolinate + NADP+ + H2O <=> (2S,4S)-4-Hydroxy-2,3,4,5-tetrahydrodipicolinate + NADPH + H+ (R04199, EC 1.17.1.8). Catalysed by 4-hydroxy-tetrahydrodipicolinate reductase: BBPC_1439.
(5) 2,3,4,5-Tetrahydrodipicolinate => N-Succinyl-2-L-amino-6-oxoheptanedioate. Succinyl-CoA + 2,3,4,5-Tetrahydrodipicolinate + H2O <=> CoA + N-Succinyl-2-L-amino-6-oxoheptanedioate (R04365, EC 2.3.1.117). Catalysed by 2,3,4,5-tetrahydropyridine-2,6-dicarboxylate N-succinyltransferase: BBPC_0496.
(6) N-Succinyl-2-L-amino-6-oxoheptanedioate <=> N-Succinyl-LL-2,6-diaminoheptanedioate. N-Succinyl-LL-2,6-diaminoheptanedioate + 2-Oxoglutarate <=> N-Succinyl-2-L-amino-6-oxoheptanedioate + L-Glutamate (R04475, EC 2.6.1.17). Catalysed by acetylornithine/N-succinyldiaminopimelate aminotransferase: BBPC_1040.
(7) N-Succinyl-LL-2,6-diaminoheptanedioate => LL-2,6-Diaminoheptanedioate. N-Succinyl-LL-2,6-diaminoheptanedioate + H2O <=> Succinate + LL-2,6-Diaminoheptanedioate (R02734, EC 3.5.1.18). Catalysed by succinyl-diaminopimelate desuccinylase: BBPC_0251.
(8) LL-2,6-Diaminoheptanedioate <=> meso-2,6-Diaminoheptanedioate (R02735, EC 5.1.1.7). Catalysed by diaminopimelate epimerase: BBPC_1347.
(9) meso-2,6-Diaminoheptanedioate => L-Lysine. meso-2,6-Diaminoheptanedioate <=> L-Lysine + CO2 (R00451, EC 4.1.1.20). Catalysed by diaminopimelate decarboxylase: BBPC_1569.

[Further reactions]
meso-2,6-Diaminoheptanedioate => UDP-N-acetylmuramoyl-L-alanyl-gamma-D-glutamyl-meso-2,6-diaminopimelate. ATP + UDP-N-acetylmuramoyl-L-alanyl-D-glutamate + meso-2,6-Diaminoheptanedioate <=> ADP + Orthophosphate + UDP-N-acetylmuramoyl-L-alanyl-gamma-D-glutamyl-meso-2,6-diaminopimelate (R02788, EC 6.3.2.13). Catalysed by UDP-N-acetylmuramoyl-L-alanyl-D-glutamate--2,6-diaminopimelate ligase: BBPC_1253.
UDP-N-acetylmuramoyl-L-alanyl-gamma-D-glutamyl-meso-2,6-diaminopimelate => UDP-N-acetylmuramoyl-L-alanyl-D-glutamyl-6-carboxy-L-lysyl-D-alanyl-D-alanine. ATP + UDP-N-acetylmuramoyl-L-alanyl-gamma-D-glutamyl-meso-2,6-diaminopimelate + D-Alanyl-D-alanine <=> ADP + Orthophosphate + UDP-N-acetylmuramoyl-L-alanyl-D-glutamyl-6-carboxy-L-lysyl-D-alanyl-D-alanine (R04617, EC 6.3.2.10). Catalysed by UDP-N-acetylmuramoyl-tripeptide--D-alanyl-D-alanine ligase: BBPC_1272.
L-Homoserine <=> L-Aspartate 4-semialdehyde. L-Homoserine + NAD+ <=> L-Aspartate 4-semialdehyde + NADH + H+ (R01773, EC 1.1.1.3). Catalysed by homoserine dehydrogenase: BBPC_1568.
L-Homoserine <=> L-Aspartate 4-semialdehyde. L-Homoserine + NADP+ <=> L-Aspartate 4-semialdehyde + NADPH + H+ (R01775, EC 1.1.1.3). Catalysed by homoserine dehydrogenase: BBPC_1568.

[Compounds on the reference map, across all species]
Acetyl-CoA; 2-Oxoglutarate; L-Lysine; L-Aspartate; L-Homoserine; 2-Oxoadipate; L-Aspartate 4-semialdehyde; N6-(L-1,3-Dicarboxypropyl)-L-lysine; LL-2,6-Diaminoheptanedioate; meso-2,6-Diaminoheptanedioate; L-2-Aminoadipate; (R)-2-Hydroxybutane-1,2,4-tricarboxylate; 4-Phospho-L-aspartate; L-2-Amino-6-oxoheptanedioate; 2,3,4,5-Tetrahydrodipicolinate; (Z)-But-1-ene-1,2,4-tricarboxylate; L-2-Aminoadipate 6-semialdehyde; N6-Acetyl-LL-2,6-diaminoheptanedioate; N-Succinyl-LL-2,6-diaminoheptanedioate; N-Succinyl-2-L-amino-6-oxoheptanedioate; UDP-N-acetylmuramoyl-L-alanyl-gamma-D-glutamyl-meso-2,6-diaminopimelate; UDP-N-acetylmuramoyl-L-alanyl-D-glutamyl-6-carboxy-L-lysyl-D-alanyl-D-alanine; alpha-Aminoadipoyl-S-acyl enzyme; N-Acetyl-L-2-amino-6-oxopimelate; L-2-Aminoadipate adenylate; Homoisocitrate; L-Pyrrolysine; LysW-gamma-L-alpha-aminoadipate; LysW-gamma-L-alpha-aminoadipyl 6-phosphate; LysW-gamma-L-alpha-aminoadipate 6-semialdehyde; LysW-gamma-L-lysine; (2S,4S)-4-Hydroxy-2,3,4,5-tetrahydrodipicolinate; (2R,3R)-3-Methylornithine; (2R,3R)-3-Methylornithinyl-N6-lysine; (2R,3R)-3-Methylglutamyl-5-semialdehyde-N6-lysine

[Modules complete in this genome]
Lysine biosynthesis, succinyl-DAP pathway, aspartate => lysine (M00016)

[Related pathways]
Glycolysis / Gluconeogenesis; Citrate cycle (TCA cycle); Alanine, aspartate and glutamate metabolism; Glycine, serine and threonine metabolism; Peptidoglycan biosynthesis; Pyruvate metabolism
